superpathway of guanosine nucleotides de novo biosynthesis I

Organism: Volvox carteri
Source: VcarteriCyc enzyme list, placed on PMN pathways by enzyme name (computationally predicted pathway/genome database)

Reaction steps:
[guanosine ribonucleotides de novo biosynthesis]
1. IMP + H2O + NAD+ <=> XMP + NADH + H+ (EC 1.1.1.205; IMP-DEHYDROG-RXN)
   enzyme: inosine 5'-monophosphate dehydrogenase, encoded by Vocar.0097s0009, Vocar.0057s0014
2. XMP + H2O + L-glutamine + ATP => 2 H+ + L-glutamate + GMP + diphosphate + AMP (EC 6.3.5.2; GMP-SYN-GLUT-RXN)
   enzyme: xanthosine-5'-phosphate:L-glutamine amido-ligase (AMP-forming), encoded by Vocar.0001s1197
3. ATP + GMP <=> ADP + GDP (EC 2.7.4.8; GUANYL-KIN-RXN)
   enzyme: guanylate kinase, encoded by Vocar.0053s0028, Vocar.0009s0307, Vocar.0028s0143, Vocar.0037s0136
4. ATP + GDP => ADP + GTP (EC 2.7.4.6; GDPKIN-RXN)
   no enzyme is linked to this step in the database
[guanosine deoxyribonucleotides de novo biosynthesis I]
5. GDP + a reduced thioredoxin => dGDP + an oxidized thioredoxin + H2O (EC 1.17.4.1; GDPREDUCT-RXN)
   enzyme: ribonucleoside-diphosphate reductase, encoded by Vocar.0031s0098, Vocar.0031s0085, Vocar.0016s0227
6. ATP + dGDP => ADP + dGTP (EC 2.7.4.6; DGDPKIN-RXN)
   no enzyme is linked to this step in the database

Genes (10): Vocar.0097s0009, Vocar.0057s0014, Vocar.0001s1197, Vocar.0053s0028, Vocar.0009s0307, Vocar.0028s0143, Vocar.0037s0136, Vocar.0031s0098, Vocar.0031s0085, Vocar.0016s0227

Identifier: PWY-7228
Pathway class: Purine Nucleotide De Novo Biosynthesis
Sub-pathways: guanosine deoxyribonucleotides de novo biosynthesis I; guanosine ribonucleotides de novo biosynthesis
Linked pathways: IMP -> Inosine-5'-phosphate Biosynthesis
Evidence in the reference record: computational
